Organism: Prosthecobacter fusiformis. Proteins placed by automatic annotation (unreviewed entries).

Other members. Genes: glgB (EI77_04141, A0A4R7RKT6)

Pathway: glycogen biosynthesis (glycan biosynthesis) in Prosthecobacter fusiformis.
